Gut microbiome atlas model msp_0961: Methane metabolism
Organism: unclassified Clostridiales 2 (metagenomic species pangenome msp_0961)
4 reactions.
The model file names no subsystems; reactions are grouped by the subsystem or pathway that their identifiers have in BiGG, VMH, KEGG or MetaCyc, so a group may be only a fragment of its pathway.

- H2O + CO + Oxidizedferredoxin ⇌ CO2 + 3 H+ + Reducedferredoxin in the cytosol. carbon-monoxide,water:ferredoxin oxidoreductase (EC 1.2.7.4), no gene assigned.
- ATP + D-fructose-6-phosphate → ADP + D-fructose-1,6-bisphosphate in the cytosol. ATP:D-fructose-6-phosphate 1-phosphotransferase (EC 2.7.1.11), no gene assigned.
- H2O + D-fructose-1,6-bisphosphate → Phosphate + H+ + D-fructose-6-phosphate in the cytosol. D-Fructose-1,6-bisphosphate 1-phosphohydrolase (EC 3.1.3.11), no gene assigned.
- D-fructose-1,6-bisphosphate ⇌ Glycerone-phosphate + Glyceraldehyde3-phosphate in the cytosol. D-Fructose-1,6-bisphosphate D-glyceraldehyde-3-phosphate-lyase (EC 4.1.2.13), no gene assigned.